# Secondary metabolism > phenolics > flavonoid biosynthesis > flavones > type-I flavone synthase

Organism: Oryza sativa Kitaake
Source: MapMan bin assignment (PLAZA 5.0)

Genes assigned to this bin (2):
- OsKitaake03g019500
- OsKitaake04g236300

Identifier: 9.2.2.4.1
Parent bin: Secondary metabolism > phenolics > flavonoid biosynthesis > flavones
